DTTP biosynthesis in Pandoraea nosoerga

Class: Pyrimidine metabolism. Proteins placed by automatic annotation (unreviewed entries).

Member: thymidylate synthase (EC 2.1.1.45). Genes: thyA (PNO31109_01464, A0A5E4TJZ4)
  dUMP + (6R)-5,10-methylene-5,6,7,8-tetrahydrofolate = 7,8-dihydrofolate + dTMP [RHEA:12104]
